# Wnt signaling pathway - Ursus arctos (brown bear)
KEGG pathway uah04310
Organism: Ursus arctos (brown bear) (Eukaryotes > Animals > Mammals > Carnivora)
The steps and any description are KEGG's general ones. This genome's genes are matched to them by orthology.
Class: Environmental Information Processing > Signal transduction

Wnt proteins are secreted morphogens that are required for basic developmental processes, such as cell-fate specification, progenitor-cell proliferation and the control of asymmetric cell division, in many different species and organs. There are at least three different Wnt pathways: the canonical pathway, the planar cell polarity (PCP) pathway and the Wnt/Ca2+ pathway. In the canonical Wnt pathway, the major effect of Wnt ligand binding to its receptor is the stabilization of cytoplasmic beta-catenin through inhibition of the bea-catenin degradation complex. Beta-catenin is then free to enter the nucleus and activate Wnt-regulated genes through its interaction with TCF (T-cell factor) family transcription factors and concomitant recruitment of coactivators. Planar cell polarity (PCP) signaling leads to the activation of the small GTPases RHOA (RAS homologue gene-family member A) and RAC1, which activate the stress kinase JNK (Jun N-terminal kinase) and ROCK (RHO-associated coiled-coil-containing protein kinase 1) and leads to remodelling of the cytoskeleton and changes in cell adhesion and motility. WNT-Ca2+ signalling is mediated through G proteins and phospholipases and leads to transient increases in cytoplasmic free calcium that subsequently activate the kinase PKC (protein kinase C) and CAMKII (calcium calmodulin mediated kinase II) and the phosphatase calcineurin.

Interactions and regulation (reference wiring, genes placed by orthology)
  Key: -> activation, -| inhibition, => induced expression, =| repressed expression, --- binding, -+- dissociation, ..> indirect effect, -/- lost interaction, ... state change.
  RSPO1 group (RSPO1, RSPO2, RSPO3, RSPO4) is linked to LGR4/LGR5/LGR6 (relation type not given)
  RSPO1 group -| RNF43; ZNRF3
  ZNRF3 -| FZD2 group (FZD2, FZD3, FZD4, FZD8, FZD5, FZD6, FZD7, FZD1, FZD10, FZD9)
  FZD2 group ..> DVL3/DVL1
  DVL3/DVL1 -| GSK3B
  DVL3/DVL1 --- CSNK2A2/CSNK2A1
  GSK3B --- FRAT1/FRAT2
  GSK3B -| CTNNB1 (phosphorylation)
  FRAT1/FRAT2 --- DVL3/DVL1
  CTNNB1 -> TCF7 group (TCF7, TCF7L1, TCF7L2, LEF1)
  TCF7 group => MYC; JUN; FOSL1; CCND1/CCND2/CCND3; PPARD; MMP7
  RNF43 -| FZD2 group
  PORCN -> WNT2B group (WNT2B, WNT2, WNT3A, WNT3, WNT4, WNT5A, WNT5B, WNT6, WNT7A, WNT8B, WNT8A, WNT9A, WNT10A, WNT10B, WNT11, WNT16, WNT1)
  WNT2B group -> FZD2 group; LRP5/LRP6
  LRP5/LRP6 --- FZD2 group
  CER1 -| WNT2B group
  NOTUM -| WNT2B group
  SERPINF1 -| LRP5/LRP6
  SFRP1 group (SFRP1, SFRP2, FRZB, SFRP5, 113258422 [SFRP4], 130542110 [SFRP4]) -| WNT2B group; FZD2 group
  CXXC4 -| DVL3/DVL1
  PRKACA/PRKACB --- PSEN1
  PRKACA/PRKACB -| GSK3B
  PRKACA/PRKACB phosphorylates CTNNB1
  PSEN1 -> CTNNB1
  CSNK1A1 --- AXIN1/AXIN2; CTNNB1
  AXIN1/AXIN2 --- CSNK1E; DVL3/DVL1; GSK3B; APC2/APC; CTNNB1
  APC2/APC --- CTNNB1; DVL3/DVL1
  LZTS2 -| CTNNB1
  MAP3K7 phosphorylates NLK
  NLK -| TCF7 group (phosphorylation)
  CHD8 -| CTNNB1
  RUVBL1 --- TCF7 group; CTNNB1
  SMAD4 -> TCF7 group
  EP300/CREBBP --- TCF7 group
  WIF1 -| WNT2B group
  DKK4/DKK2/DKK1 -| LRP5/LRP6
  SOST -| LRP5/LRP6
  BAMBI -> LRP5/LRP6; FZD2 group (binding/association)
  BAMBI -> DVL3/DVL1
  APCDD1/APCDD1L -| WNT2B group; LRP5/LRP6
  NKD1/NKD2 -> DVL3/DVL1
  NKD1/NKD2 -| DVL3/DVL1
  DVL3/DVL1 ..> RAC1/RAC2/RAC3
  DVL3/DVL1 --- VANGL1/VANGL2; PRICKLE2 group (PRICKLE2, PRICKLE1, PRICKLE4, PRICKLE3)
  PRICKLE2 group --- VANGL1/VANGL2
  RAC1/RAC2/RAC3 -> MAPK8/MAPK9/MAPK10
  SENP2 -| DVL3/DVL1
  TP53 ..> SIAH1/113240732 [SIAH1]
  SIAH1/113240732 [SIAH1] --- CACYBP group (CACYBP, 113241833 [CACYBP], 113255488 [CACYBP], 113262062 [CACYBP]); CTNNB1
  CACYBP group --- SKP1
  SKP1 --- TBL1X/TBL1XR1
  TBL1X/TBL1XR1 --- APC2/APC
  TBL1X/TBL1XR1 ubiquitinates CTNNB1
  APC2/APC --- SKP1
  BTRC/FBXW11 ubiquitinates CTNNB1
  BTRC/FBXW11 --- SKP1
  SKP1 --- CUL1
  CUL1 --- RBX1
  CTNNBIP1 -| CTNNB1
  MCC -| CCAR2
  CCAR2 -| SIRT1
  SIRT1 -| CTNNB1
  SOX17 -| TCF7 group
  CTBP1/CTBP2 -| TCF7 group
  TLE3 group (TLE3, TLE2, TLE6, TLE1, TLE7, 113269823 [GRO]) -| TCF7 group
  CTNND2 -| TCF7 group
  RHOA ..> MAPK8/MAPK9/MAPK10
  RHOA -+- DAAM1/DAAM2
  RHOA -> ROCK2
  DAAM1/DAAM2 --- DVL3/DVL1
  WNT11 -> FZD2 group
  FZD2 group --- GPC4; ROR1/ROR2; RYK
  INVS --- DVL3/DVL1
  WNT5A/WNT5B -> FZD2 group
  FZD2 group ..> PLCB2 group (PLCB2, PLCB3, PLCB1, PLCB4)
  PLCB2 group is linked to CAMK2D group (CAMK2D, CAMK2B, CAMK2G, CAMK2A), PPP3CB group (PPP3CB, PPP3CA, PPP3CC, PPP3R1, PPP3R2) and PRKCA/PRKCB/PRKCG via Calcium cation
  PPP3CB group dephosphorylates NFATC1 group (NFATC1, NFATC2, NFATC3, NFATC4)

Genes
  113240732: E3 ubiquitin-protein ligase SIAH1-like [K04506; EC 2.3.2.27]
  TBL1X (113240750): F-box-like/WD repeat-containing protein TBL1X isoform X1 [K04508]
  SMAD3 (113240893): mothers against decapentaplegic homolog 3 isoform X1 [K23605]
  TLE3 (113240924): transducin-like enhancer protein 3 isoform X1 [K04497]
  CUL1 (113241451): cullin-1 [K03347]
  EP300 (113241737): histone acetyltransferase p300 [K04498; EC 2.3.1.48]
  RBX1 (113241739): E3 ubiquitin-protein ligase RBX1 [K03868; EC 2.3.2.32]
  CBY1 (113241773): protein chibby homolog 1 [K23402]
  CSNK1E (113241780): casein kinase I isoform X1 [K08960; EC 2.7.11.1]
  RAC2 (113241811): ras-related C3 botulinum toxin substrate 2 [K07860]
  113241833: calcyclin binding protein [K04507]
  PLCB2 (113242038): 1-phosphatidylinositol 4,5-bisphosphate phosphodiesterase beta-2 isoform X1 [K05858; EC 3.1.4.11]
  DAAM1 (113242384): disheveled-associated activator of morphogenesis 1 [K04512]
  LGR6 (113242451): leucine-rich repeat-containing G-protein coupled receptor 6 [K08399]
  APC2 (113242735): adenomatous polyposis coli protein 2 [K02085]
  TLE2 (113242769): transducin-like enhancer protein 2 isoform X1 [K04497]
  TLE6 (113242774): transducin-like enhancer protein 6 isoform X1 [K04497]
  MAPK8 (113243106): mitogen-activated protein kinase 8 isoform X2 [K04440; EC 2.7.11.24]
  TCF7L1 (113243231): transcription factor 7-like 1 [K04490]
  PPARD (113243841): peroxisome proliferator-activated receptor delta [K04504]
  DAAM2 (113243899): disheveled-associated activator of morphogenesis 2 [K04512]
  CCND1 (113243982): G1/S-specific cyclin-D1 [K04503]
  LRP5 (113244001): low-density lipoprotein receptor-related protein 5 isoform X1 [K03068]
  FOSL1 (113244086): fos-related antigen 1 [K04502]
  PLCB3 (113244175): 1-phosphatidylinositol 4,5-bisphosphate phosphodiesterase beta-3 [K05858; EC 3.1.4.11]
  BAMBI (113244250): BMP and activin membrane-bound inhibitor homolog [K10162]
  FZD8 (113244264): frizzled-8 [K02375]
  VANGL1 (113244386): vang-like protein 1 [K04510]
  WNT2B (113244420): protein Wnt-2b [K00182]
  NOTUM (113244491): palmitoleoyl-protein carboxylesterase NOTUM [K19882; EC 3.1.1.98]
  RAC3 (113244670): ras-related C3 botulinum toxin substrate 3 isoform X1 [K07861]
  PPP3R1 (113244743): calcineurin subunit B type 1 isoform X2 [K06268]
  ZNRF3 (113245006): E3 ubiquitin-protein ligase ZNRF3 isoform X1 [K16273; EC 2.3.2.27]
  AXIN1 (113245367): axin-1 isoform X1 [K02157]
  DKK4 (113245548): dickkopf-related protein 4 [K02165]
  SFRP1 (113245561): secreted frizzled-related protein 1 [K02166]
  CTBP1 (113245738): C-terminal-binding protein 1 isoform X1 [K04496; EC 1.1.1.428]
  NFATC4 (113246078): nuclear factor of activated T-cells, cytoplasmic 4 isoform X1 [K17334]
  VANGL2 (113246639): vang-like protein 2 [K04510]
  PRKACA (113247197): cAMP-dependent protein kinase catalytic subunit alpha [K04345; EC 2.7.11.11]
  PRKCG (113247385): protein kinase C gamma type [K19663; EC 2.7.11.13]
  WNT3A (113247468): protein Wnt-3a [K00312]
  WNT9A (113247507): protein Wnt-9a isoform X1 [K01064]
  CHD8 (113248471): chromodomain-helicase-DNA-binding protein 8 isoform X1 [K04494; EC 5.6.2.-]
  WNT10A (113248677): protein Wnt-10a [K01357]
  WNT6 (113250444): protein Wnt-6 [K00445]
  FZD5 (113250522): frizzled-5 [K02375]
  FZD7 (113250581): frizzled-7 isoform X1 [K02432]
  FRZB (113250693): secreted frizzled-related protein 3 [K25481]
  WNT8B (113251621): protein Wnt-8b [K00714]
  FRAT1 (113251777): proto-oncogene FRAT1 [K03069]
  FRAT2 (113251778): GSK-3-binding protein FRAT2 [K03096]
  SFRP5 (113251800): secreted frizzled-related protein 5 [K02222]
  LZTS2 (113251843): leucine zipper putative tumor suppressor 2 isoform X1 [K26471]
  BTRC (113251850): F-box/WD repeat-containing protein 1A isoform X1 [K03362]
  TCF7L2 (113251942): transcription factor 7-like 2 isoform X1 [K04491]
  GSK3B (113251972): glycogen synthase kinase-3 beta isoform X1 [K03083; EC 2.7.11.26]
  CTBP2 (113252040): C-terminal-binding protein 2 isoform X1 [K04496; EC 1.1.1.428]
  SIAH1 (113252213): E3 ubiquitin-protein ligase SIAH1 isoform X1 [K04506; EC 2.3.2.27]
  NKD1 (113252228): protein naked cuticle homolog 1 [K03213]
  CSNK2A2 (113252303): casein kinase II subunit alpha' isoform X1 [K03097; EC 2.7.11.1]
  NFATC3 (113252399): nuclear factor of activated T-cells, cytoplasmic 3 isoform X1 [K17333]
  CCN4 (113252702): CCN family member 4 isoform X1 [K22471]
  MYC (113252726): myc proto-oncogene protein [K04377]
  RSPO2 (113252829): R-spondin-2 [K23097]
  FZD6 (113252851): frizzled-6 [K02376]
  APCDD1 (113253211): protein APCDD1 [K25812]
  SMAD4 (113253422): mothers against decapentaplegic homolog 4 isoform X1 [K04501]
  NFATC1 (113253544): nuclear factor of activated T-cells, cytoplasmic 1 isoform X1 [K04446]
  CTNNB1 (113253816): catenin beta-1 [K02105]
  RYK (113253955): tyrosine-protein kinase RYK isoform X1 [K05128; EC 2.7.10.1]
  SENP2 (113254024): sentrin-specific protease 2 isoform X1 [K03345; EC 3.4.22.68]
  DVL3 (113254396): segment polarity protein dishevelled homolog DVL-3 isoform X1 [K02353]
  PRKACB (113254486): cAMP-dependent protein kinase catalytic subunit beta isoform X1 [K04345; EC 2.7.11.11]
  ROR1 (113254582): inactive tyrosine-protein kinase transmembrane receptor ROR1 isoform X1 [K05122; EC 2.7.10.1]
  JUN (113254611): transcription factor Jun [K04448]
  TBL1XR1 (113254896): F-box-like/WD repeat-containing protein TBL1XR1 isoform X1 [K04508]
  MCC (113254984): colorectal mutant cancer protein isoform X3 [K26734]
  APC (113254991): adenomatous polyposis coli protein isoform X3 [K02085]
  113255488: calcyclin binding protein [K04507]
  CXXC4 (113255519): CXXC-type zinc finger protein 4 [K03344]
  DKK2 (113255536): dickkopf-related protein 2 [K02165]
  LEF1 (113255544): lymphoid enhancer-binding factor 1 isoform X2 [K04492]
  CAMK2D (113255589): calcium/calmodulin-dependent protein kinase type II subunit delta isoform X3 [K04515; EC 2.7.11.17]
  SFRP2 (113255771): secreted frizzled-related protein 2 [K02176]
  LGR5 (113256270): leucine-rich repeat-containing G-protein coupled receptor 5 [K04308]
  WIF1 (113256324): wnt inhibitory factor 1 isoform X1 [K01691]
  RHOA (113256876): transforming protein RhoA [K04513]
  WNT5A (113256990): protein Wnt-5a [K00444]
  PRICKLE2 (113257044): prickle-like protein 2 isoform X1 [K04511]
  WNT7A (113257229): protein Wnt-7a [K00572]
  RUVBL1 (113257263): ruvB-like 1 [K04499; EC 5.6.2.4]
  WNT1 (113257365): proto-oncogene Wnt-1 [K03209]
  WNT10B (113257662): protein Wnt-10b [K01357]
  PRICKLE1 (113257722): prickle-like protein 1 [K04511]
  CAMK2B (113257849): LOW QUALITY PROTEIN: calcium/calmodulin-dependent protein kinase type II subunit beta [K04515; EC 2.7.11.17]
  LRP6 (113257877): low-density lipoprotein receptor-related protein 6 isoform X1 [K03068]
  CCND2 (113258003): G1/S-specific cyclin-D2 [K10151]
  WNT5B (113258043): protein Wnt-5b isoform X1 [K00444]
  APCDD1L (113258147): protein APCDD1-like [K25812]
  PLCB1 (113258243): 1-phosphatidylinositol 4,5-bisphosphate phosphodiesterase beta-1 isoform X1 [K05858; EC 3.1.4.11]
  RSPO4 (113258258): R-spondin-4 [K23099]
  PLCB4 (113258346): 1-phosphatidylinositol 4,5-bisphosphate phosphodiesterase beta-4 [K05858; EC 3.1.4.11]
  113258422: secreted frizzled-related protein 4 [K02185]
  CSNK2A1 (113258441): casein kinase II subunit alpha isoform X1 [K03097; EC 2.7.11.1]
  NFATC2 (113258729): nuclear factor of activated T-cells, cytoplasmic 2 isoform X1 [K17332]
  DKK1 (113258984): dickkopf-related protein 1 [K02165]
  SIRT1 (113259105): NAD-dependent protein deacetylase sirtuin-1 isoform X1 [K11411; EC 2.3.1.286]
  PPP3CB (113259177): serine/threonine-protein phosphatase 2B catalytic subunit beta isoform isoform X3 [K04348; EC 3.1.3.16]
  CAMK2G (113259192): calcium/calmodulin-dependent protein kinase type II subunit gamma isoform X7 [K04515; EC 2.7.11.17]
  RSPO3 (113259424): R-spondin-3 [K23098]
  FZD1 (113259790): frizzled-1 [K02432]
  MMP7 (113260140): matrilysin isoform X2 [K01397; EC 3.4.24.23]
  PPP3R2 (113260378): calcineurin subunit B type 2 [K06268]
  INVS (113260392): inversin isoform X2 [K19626]
  CER1 (113260664): cerberus [K01645]
  NKD2 (113260703): protein naked cuticle homolog 2 [K03213]
  CTNND2 (113260711): catenin delta-2 [K23491]
  CCND3 (113261302): G1/S-specific cyclin-D3 isoform X1 [K10152]
  PRICKLE4 (113261309): prickle-like protein 4 [K04511]
  MAPK9 (113261548): mitogen-activated protein kinase 9 isoform X1 [K04440; EC 2.7.11.24]
  TCF7 (113261735): transcription factor 7 isoform X2 [K02620]
  SKP1 (113261736): S-phase kinase-associated protein 1 isoform X2 [K03094]
  WNT8A (113261780): protein Wnt-8a [K00714]
  113262062: calcyclin binding protein [K04507]
  CACYBP (113262799): calcyclin-binding protein isoform X1 [K04507]
  PPP3CA (113263105): protein phosphatase 3 catalytic subunit alpha isoform X1 [K04348; EC 3.1.3.16]
  MAPK10 (113263180): mitogen-activated protein kinase 10 isoform X1 [K04440; EC 2.7.11.24]
  WNT2 (113263284): protein Wnt-2 [K00182]
  CSNK1A1 (113263933): casein kinase I isoform X1 [K08957; EC 2.7.11.1]
  CAMK2A (113263946): calcium/calmodulin-dependent protein kinase type II subunit alpha isoform X3 [K04515; EC 2.7.11.17]
  FBXW11 (113264086): F-box/WD repeat-containing protein 11 isoform X1 [K03362]
  MAP3K7 (113264818): mitogen-activated protein kinase kinase kinase 7 isoform X1 [K04427; EC 2.7.11.25]
  LGR4 (113265090): leucine-rich repeat-containing G-protein coupled receptor 4 isoform X1 [K04309]
  SOST (113265168): sclerostin [K16834]
  AXIN2 (113265246): axin-2 isoform X1 [K04385]
  PRKCA (113265250): protein kinase C alpha type isoform X2 [K02677; EC 2.7.11.13]
  FZD2 (113265349): frizzled-2 [K02235]
  WNT3 (113265670): proto-oncogene Wnt-3 [K00312]
  PORCN (113265915): protein-serine O-palmitoleoyltransferase porcupine isoform X2 [K00181; EC 2.3.1.250]
  PRICKLE3 (113265947): prickle planar cell polarity protein 3 [K04511]
  WNT16 (113266506): protein Wnt-16 [K01558]
  FZD10 (113267107): frizzled-10 [K02842]
  CCDC88C (113267357): protein Daple isoform X1 [K25811]
  PRKCB (113267584): protein kinase C beta type isoform X1 [K19662; EC 2.7.11.13]
  FZD9 (113267800): frizzled-9 [K02842]
  RAC1 (113267943): ras-related C3 botulinum toxin substrate 1 isoform X2 [K04392]
  SOX17 (113268095): transcription factor SOX-17 [K04495]
  WNT4 (113268542): protein Wnt-4 isoform X1 [K00408]
  RSPO1 (113268594): R-spondin-1 [K19471]
  RNF43 (113268873): E3 ubiquitin-protein ligase RNF43 [K15694; EC 2.3.2.27]
  NLK (113269022): serine/threonine-protein kinase NLK [K04468; EC 2.7.11.24]
  SERPINF1 (113269130): pigment epithelium-derived factor [K19614]
  WNT11 (113269338): protein Wnt-11 [K01384]
  FZD4 (113269406): frizzled-4 [K02354]
  TLE1 (113269821): transducin-like enhancer protein 1 isoform X1 [K04497]
  113269823: groucho [K04497]
  FZD3 (113269945): frizzled-3 isoform X1 [K02329]
  ROCK2 (113269955): rho-associated protein kinase 2 [K17388; EC 2.7.11.39]
  CCAR2 (113269989): cell cycle and apoptosis regulator protein 2 isoform X1 [K25816]
  PPP3CC (113270001): serine/threonine-protein phosphatase 2B catalytic subunit gamma isoform isoform X2 [K04348; EC 3.1.3.16]
  ROR2 (113270139): tyrosine-protein kinase transmembrane receptor ROR2 isoform X2 [K05123; EC 2.7.10.1]
  PSEN1 (113270366): presenilin-1 isoform X1 [K04505; EC 3.4.23.-]
  CTNNBIP1 (113270536): beta-catenin-interacting protein 1 [K04493]
  DVL1 (113270636): segment polarity protein dishevelled homolog DVL-1 isoform X2 [K02353]
  CREBBP (113270858): CREB-binding protein isoform X3 [K04498; EC 2.3.1.48]
  GPC4 (113270967): glypican-4 [K08110]
  TP53 (113271152): cellular tumor antigen p53 isoform X1 [K04451]
  TLE7 (123000789): transducin-like enhancer protein 7 [K04497]
  TBL1X (125281558): F-box-like/WD repeat-containing protein TBL1X isoform X1 [K04508]
  130542110: secreted frizzled-related protein 4 [K02185]

Compounds on the reference map, across all species
Calcium cation

Related pathways
  MAPK signaling pathway; Cell cycle; p53 signaling pathway; Ubiquitin mediated proteolysis; TGF-beta signaling pathway; Focal adhesion; Adherens junction; Alzheimer disease
